Organism: Vanilla planifolia
Source: MapMan bin assignment (PLAZA 5.0)

DOM34-HBS1 aberrant detection complex (3):
HPP92_011793, HPP92_020873, HPP92_028114

Ribosome-associated (RQC) complex (4):
HPP92_010927, HPP92_010928, HPP92_012011, HPP92_013529

Peptidyl-tRNA hydrolase (1):
HPP92_015074

MapMan bin: Protein biosynthesis > mRNA quality control > NGD No-Go Decay
Identifier: 17.3.3
Parent bin: Protein biosynthesis > mRNA quality control
Child terms with annotated genes: Protein biosynthesis > mRNA quality control > NGD No-Go Decay > DOM34-HBS1 aberrant mRNA detection complex (3); Protein biosynthesis > mRNA quality control > NGD No-Go Decay > Ribosome-associated Quality Control (RQC) complex (4); Protein biosynthesis > mRNA quality control > NGD No-Go Decay > peptidyl-tRNA hydrolase (VMS1) (1)
